Pathway: Aminobenzoate degradation - Acidovorax temperans
KEGG pathway atem00627
Organism: Acidovorax temperans (Prokaryotes > Bacteria > Betaproteobacteria > Acidovorax)
Derived from the reference map by orthology, which does not show that the pathway is active here.
Class: Metabolism > Xenobiotics biodegradation and metabolism

Reactions
3,4-Dihydroxybenzoate => 4-Carboxy-2-hydroxymuconate semialdehyde. 3,4-Dihydroxybenzoate + Oxygen <=> 4-Carboxy-2-hydroxymuconate semialdehyde (R01632, EC 1.13.11.8). Catalysed by protocatechuate 4,5-dioxygenase, alpha chain: ligA (PQV96_01120); protocatechuate 4,5-dioxygenase, beta chain: PQV96_01125.
(S)-4-Hydroxymandelate => 4-Hydroxyphenylglyoxylate. (S)-4-Hydroxymandelate + Acceptor <=> 4-Hydroxyphenylglyoxylate + Reduced acceptor (R04160, EC 1.1.99.31). Catalysed by (S)-mandelate dehydrogenase: PQV96_14425.
(S)-Mandelate => alpha-Oxo-benzeneacetic acid. (S)-Mandelate + FMN <=> alpha-Oxo-benzeneacetic acid + Reduced FMN (R07664, EC 1.1.99.31). Catalysed by (S)-mandelate dehydrogenase: PQV96_14425.
Phenol => 4-Hydroxybenzoate. 4-Hydroxybenzoate <=> Phenol + CO2 (R01238, EC 4.1.1.61). Catalysed by flavin prenyltransferase: PQV96_00655.
Crotonoyl-CoA => (S)-3-Hydroxybutanoyl-CoA. (S)-3-Hydroxybutanoyl-CoA <=> Crotonoyl-CoA + H2O (R03026, EC 4.2.1.17). Catalysed by enoyl-CoA hydratase: PQV96_15260.
Benzamide => Benzoate. Benzamide + H2O <=> Benzoate + Ammonia (R05590, EC 3.5.1.4). Catalysed by amidase: PQV96_03695.
3-O-Methylgallate => 2-Pyrone-4,6-dicarboxylate. 3-O-Methylgallate + Oxygen <=> 2-Pyrone-4,6-dicarboxylate + Methanol (R04280, EC 1.13.11.8). Catalysed by protocatechuate 4,5-dioxygenase, alpha chain: ligA; protocatechuate 4,5-dioxygenase, beta chain: PQV96_01125.
2-Pyrone-4,6-dicarboxylate => (1E)-4-Oxobut-1-ene-1,2,4-tricarboxylate. 2-Pyrone-4,6-dicarboxylate + H2O <=> (1E)-4-Oxobut-1-ene-1,2,4-tricarboxylate (R04277, EC 3.1.1.57). Catalysed by 2-pyrone-4,6-dicarboxylate lactonase: PQV96_01115.
Gallate => (1E)-4-Oxobut-1-ene-1,2,4-tricarboxylate. Gallate + Oxygen <=> (1E)-4-Oxobut-1-ene-1,2,4-tricarboxylate (R09565, EC 1.13.11.8). Catalysed by protocatechuate 4,5-dioxygenase, alpha chain: ligA; protocatechuate 4,5-dioxygenase, beta chain: PQV96_01125.
3-O-Methylgallate => 4-Carboxy-2-hydroxy-6-methoxy-6-oxohexa-2,4-dienoate. 3-O-Methylgallate + Oxygen <=> 4-Carboxy-2-hydroxy-6-methoxy-6-oxohexa-2,4-dienoate (R09272, EC 1.13.11.8). Catalysed by protocatechuate 4,5-dioxygenase, alpha chain: ligA; protocatechuate 4,5-dioxygenase, beta chain: PQV96_01125.
2-Hydroxy-2-hydropyrone-4,6-dicarboxylate + NAD+ <=> 2-Pyrone-4,6-dicarboxylate + NADH + H+ (R04278, EC 1.1.1.312). Catalysed by 2-hydroxy-4-carboxymuconate semialdehyde hemiacetal dehydrogenase: PQV96_01130.
2-Hydroxy-2-hydropyrone-4,6-dicarboxylate + NADP+ <=> 2-Pyrone-4,6-dicarboxylate + NADPH + H+ (R04279, EC 1.1.1.312). Catalysed by 2-hydroxy-4-carboxymuconate semialdehyde hemiacetal dehydrogenase: PQV96_01130.
